# Fanconi anemia pathway - Stylophora pistillata (Smooth Cauliflower Coral)
KEGG pathway spis03460
Organism: Stylophora pistillata (Smooth Cauliflower Coral) (Eukaryotes > Animals > other Eumetazoa > Cnidarians)
The steps and any description are KEGG's general ones. This genome's genes are matched to them by orthology.
Class: Genetic Information Processing > Replication and repair

[Interactions and regulation (reference wiring, genes placed by orthology)]
* Key: -> activation, -| inhibition, => induced expression, =| repressed expression, --- binding, -+- dissociation, ..> indirect effect, -/- lost interaction, ... state change.
* The complex of 111331885 [ATRIP] + 111338559 [ATR] phosphorylates 111319324 [FANCM], 111343220 [FANCA], 111324004 [FANCG] and 111325154 [FANCI]
* 111319324 [FANCM] --- 111337712 [FAAP24]; 111331388 [APITD1]/111325600 [STRA13]
* 111337712 [FAAP24] --- 111322808 [TELO2]
* 111322808 [TELO2] -> 111338559 [ATR]
* 111338559 [ATR] phosphorylates 111323605 [BRCA1]
* the complex of 111324788 [USP1] + 111320739 [WDR48] -| 111338474 [FANCL]
* The complex of 111319324 [FANCM] + 111324004 [FANCG] + 111338474 [FANCL] + 111323520 [FAAP100] + 111343220 [FANCA] + 111326335 [FANCB] + 111340574 [UBE2T] + 111331388 [APITD1]/111325600 [STRA13] + 111323900 [FANCC] + 111337712 [FAAP24] + 111324233 [HES1] group (111324233 [HES1], 111324245 [HES1], 111324262 [HES1], 111324234 [HES1], 111324246 [HES1], 111338519 [HES1]) + 111329393 [FANCE] ubiquitinates 111325154 [FANCI] and 111342868 [FANCD2]
* 111342868 [FANCD2] -> 111331323 [BRCA2]; 111334492 [FAN1]
* 111331323 [BRCA2] -> 111327467 [RAD51]
* 111334492 [FAN1] -> the complex of 111338975 [MLH1] + 111326896 [PMS2]
* the complex of 111334795 [RMI1] + 111338125 [TOP3]/111333900 [TOP3] --- 111319324 [FANCM]; 111326151 [RFA1]/111336300 [RFA2]/111326217 [RPA3]
* 111345412 [BRIP1] --- the complex of 111323273 [PALB2] + 111331323 [BRCA2]
* 111345412 [BRIP1] -> the complex of 111338975 [MLH1] + 111326896 [PMS2]
* the complex of 111323273 [PALB2] + 111331323 [BRCA2] -> 111321826 [RAD51L2]

[Genes]
* 111331885: ATR-interacting protein-like isoform X1 [K10905]
* 111338559: serine/threonine-protein kinase ATR-like [K06640; EC 2.7.11.1]
* 111319324: Fanconi anemia group M protein-like [K10896]
* 111337712: Fanconi anemia core complex-associated protein 24-like [K10898]
* 111331388: LOW QUALITY PROTEIN: centromere protein S-like [K11511]
* 111325600: centromere protein X-like [K15360]
* 111322808: telomere length regulation protein TEL2 homolog [K11137]
* 111324233: transcription factor HES-4-like [K06054]
* 111324245: transcription factor HES-4-like [K06054]
* 111324262: transcription factor HES-1-B-like [K06054]
* 111324234: transcription factor HES-4-like [K06054]
* 111324246: transcription factor HES-1-B-like isoform X1 [K06054]
* 111338519: uncharacterized protein LOC111338519 [K06054]
* 111323520: LOW QUALITY PROTEIN: uncharacterized protein LOC111323520 [K10993]
* 111343220: Fanconi anemia group A protein-like [K10888]
* 111326335: Fanconi anemia group B protein-like isoform X1 [K10889]
* 111323900: Fanconi anemia group C protein-like isoform X1 [K10890]
* 111329393: LOW QUALITY PROTEIN: uncharacterized protein LOC111329393 [K10892]
* 111324004: uncharacterized protein LOC111324004 [K10894]
* 111338474: E3 ubiquitin-protein ligase FANCL-like [K10606; EC 2.3.2.27]
* 111320739: WD repeat-containing protein 48-like isoform X1 [K15361]
* 111324788: ubiquitin carboxyl-terminal hydrolase 1-like [K11832; EC 3.4.19.12]
* 111340574: ubiquitin-conjugating enzyme E2 T-like [K13960; EC 2.3.2.23]
* 111325154: Fanconi anemia group I protein-like [K10895]
* 111342868: Fanconi anemia group D2 protein-like [K10891]
* 111331323: LOW QUALITY PROTEIN: breast cancer type 2 susceptibility protein-like [K08775]
* 111323273: uncharacterized protein LOC111323273 [K10897]
* 111321826: DNA repair protein RAD51 homolog 3-like [K10870]
* 111327467: DNA repair protein RAD51 homolog A-like [K04482]
* 111323605: uncharacterized protein LOC111323605 [K10605; EC 2.3.2.27]
* 111345412: Fanconi anemia group J protein-like [K15362; EC 5.6.2.3]
* 111334492: fanconi-associated nuclease 1-like [K15363; EC 3.1.21.-, 3.1.4.1]
* 111338975: DNA mismatch repair protein Mlh1-like [K08734]
* 111326896: mismatch repair endonuclease PMS2-like [K10858]
* 111328259: DNA repair protein REV1-like isoform X1 [K03515; EC 2.7.7.-]
* 111328667: DNA polymerase zeta catalytic subunit-like isoform X1 [K02350; EC 2.7.7.7]
* 111328683: DNA polymerase zeta catalytic subunit-like [K02350; EC 2.7.7.7]
* 111332705: DNA polymerase eta-like [K03509; EC 2.7.7.7]
* 111323432: DNA polymerase iota-like isoform X1 [K03510; EC 2.7.7.7]
* 111338276: DNA polymerase kappa-like [K03511; EC 2.7.7.7]
* 111335378: DNA polymerase nu-like [K16618; EC 2.7.7.7]
* 111334795: recQ-mediated genome instability protein 1-like [K10990]
* 111338125: DNA topoisomerase 3-alpha-like [K03165; EC 5.6.2.1]
* 111333900: DNA topoisomerase 3-beta-1-like [K03165; EC 5.6.2.1]
* 111326151: replication protein A 70 kDa DNA-binding subunit-like [K07466]
* 111336300: replication protein A 32 kDa subunit-B-like [K10739]
* 111326217: replication protein A 14 kDa subunit-like [K10740]
* 111338278: crossover junction endonuclease MUS81-like isoform X1 [K08991; EC 3.1.22.-]
* 111324810: uncharacterized protein LOC111324810 isoform X1 [K10882; EC 3.1.22.-]
* 111326805: DNA repair endonuclease XPF-like isoform X1 [K10848; EC 3.1.-.-]
* 111337789: DNA excision repair protein ERCC-1-like [K10849]
* 111322673: structure-specific endonuclease subunit slx1-like isoform X1 [K15078; EC 3.6.1.-]
* 111327078: uncharacterized protein LOC111327078 [K10484]
